Pathway: Streptomycin biosynthesis - Streptococcus equi subsp. zooepidemicus H70
KEGG pathway seq00521
Organism: Streptococcus equi subsp. zooepidemicus H70 (Prokaryotes > Bacteria > Bacilli > Streptococcus)
Projected from a reference pathway through KEGG orthologs, so not all of it need apply to this organism.
Class: Metabolism > Biosynthesis of other secondary metabolites

Streptomycin is an aminocyclitol-aminoglycoside antibiotic produced by Streptomyces griseus. Streptomycin consists of aminocyclitol (streptidine), 6-deoxyhexose (streptose), and N-methyl-L-glucosamine moieties, which are formed by independent biosynthetic pathways. All of the moieties are derived from D-glucose. The streptidine moiety is synthesized via myo-inositol, which is then oxidized at C-1 and transaminated to give scyllo-inosamine. After phosphorylation, the compound is transamidinated by arginine. The same procedure is repeated at the C-3 position. The streptose moiety is made from D-glucose via a dTDP-glucose pathway. The exact biosynthetic route for the N-methyl-L-glucosamine moiety is unknown, though the biosynthetic gene cluster have been proposed.

[dTDP-L-Rha biosynthesis, Glc-1P => dTDP-L-Rha (module M00793, complete in this genome)]
1. D-Glucose 1-phosphate => dTDP-glucose. dTTP + D-Glucose 1-phosphate <=> Diphosphate + dTDP-glucose (R02328, EC 2.7.7.24). Catalysed by glucose-1-phosphate thymidylyltransferase: SZO_07260.
2. dTDP-glucose => dTDP-4-oxo-6-deoxy-D-glucose. dTDP-glucose <=> dTDP-4-oxo-6-deoxy-D-glucose + H2O (R06513, EC 4.2.1.46). Catalysed by dTDP-glucose 4,6-dehydratase: SZO_07280.
3. dTDP-4-oxo-6-deoxy-D-glucose <=> dTDP-4-dehydro-beta-L-rhamnose (R06514, EC 5.1.3.13). Catalysed by dTDP-4-dehydrorhamnose 3,5-epimerase: SZO_07270.
4. dTDP-4-dehydro-beta-L-rhamnose => dTDP-L-rhamnose. dTDP-L-rhamnose + NADP+ <=> dTDP-4-dehydro-beta-L-rhamnose + NADPH + H+ (R02777, EC 1.1.1.133). Catalysed by dTDP-4-dehydrorhamnose reductase: SZO_11240.

[Further reactions]
D-Glucose 1-phosphate <=> D-Glucose 6-phosphate (R08639, EC 5.4.2.2). Catalysed by phosphoglucomutase: SZO_10200, SZO_13820.
1D-myo-Inositol 3-phosphate => myo-Inositol. 1D-myo-Inositol 3-phosphate + H2O <=> myo-Inositol + Orthophosphate (R01187, EC 3.1.3.25). Catalysed by myo-inositol-1(or 4)-monophosphatase: SZO_10550.
D-Glucose => D-Glucose 6-phosphate. ATP + D-Glucose <=> ADP + D-Glucose 6-phosphate (R00299, EC 2.7.1.2). Catalysed by glucokinase: SZO_14040.

[Compounds on the reference map, across all species]
D-Glucose; D-Glucose 6-phosphate; D-Glucose 1-phosphate; myo-Inositol; Streptomycin; dTDP-4-dehydro-beta-L-rhamnose; 2,4,6/3,5-Pentahydroxycyclohexanone; dTDP-glucose; Streptidine 6-phosphate; Streptomycin 6-phosphate; 1-Amino-1-deoxy-scyllo-inositol; Dihydrostreptomycin 6-phosphate; 1-Amino-1-deoxy-scyllo-inositol 4-phosphate; 1-Guanidino-1-deoxy-scyllo-inositol 4-phosphate; 1D-1-Guanidino-3-amino-1,3-dideoxy-scyllo-inositol; dTDP-L-rhamnose; dTDP-L-dihydrostreptose; 1D-myo-Inositol 3-phosphate; 1-Guanidino-1-deoxy-scyllo-inositol; 1D-1-Guanidino-1-deoxy-3-dehydro-scyllo-inositol; O-(1->4)-alpha-L-Dihydrostreptosyl-streptidine 6-phosphate; NDP-N-methyl-L-glucosamine; N1-Amidinostreptamine 6-phosphate; dTDP-4-oxo-6-deoxy-D-glucose

[Modules complete in this genome]
dTDP-L-Rha biosynthesis, Glc-1P => dTDP-L-Rha (M00793)

[Related pathways]
Polyketide sugar unit biosynthesis
